MapMan bin: Enzyme classification > EC_1 oxidoreductases > EC_1.6 oxidoreductase acting on NADH or NADPH
Species: Marchantia polymorpha
Database: MapMan bin assignment (MapMan store resource 538)
Identifier: 50.1.6
Parent bin: Enzyme classification > EC_1 oxidoreductases

Genes assigned to this bin (1):
- mapoly0097s0074
